A KEGG organism pathway
Organism: Microcebus murinus (gray mouse lemur) (Eukaryotes > Animals > Mammals > Primates)
Genes are placed on KEGG's reference pathway by orthology. The organism may not use every step.

## Genes
  CDK7 (105881326): cyclin-dependent kinase 7 isoform X1 [K02202; EC 2.7.11.22, 2.7.11.23]
  POLE2 (105867650): DNA polymerase epsilon subunit 2 isoform X1 [K02325; EC 2.7.7.7]
  POLE3 (105873698): DNA polymerase epsilon subunit 3 [K02326; EC 2.7.7.7]
  POLD1 (105865533): LOW QUALITY PROTEIN: DNA polymerase delta catalytic subunit [K02327; EC 2.7.7.7]
  POLD2 (105858401): DNA polymerase delta subunit 2 [K02328]
  POLR2A (105877596): DNA-directed RNA polymerase II subunit RPB1 [K03006; EC 2.7.7.6]
  POLR2L (105874089): DNA-directed RNA polymerases I, II, and III subunit RPABC5 isoform X1 [K03007]
  POLR2J (105868351): DNA-directed RNA polymerase II subunit RPB11-a [K03008]
  105881545: DNA-directed RNA polymerase II subunit RPB11-a-like [K03008]
  POLR2K (105869910): DNA-directed RNA polymerases I, II, and III subunit RPABC4 [K03009]
  POLR2B (105867844): LOW QUALITY PROTEIN: DNA-directed RNA polymerase II subunit RPB2 [K03010; EC 2.7.7.6]
  POLR2C (105863883): DNA-directed RNA polymerase II subunit RPB3 [K03011]
  POLR2D (105857519): DNA-directed RNA polymerase II subunit RPB4 [K03012]
  POLR2E (105860767): DNA-directed RNA polymerases I, II, and III subunit RPABC1 isoform X1 [K03013]
  POLR2F (105858596): DNA-directed RNA polymerases I, II, and III subunit RPABC2 [K03014]
  POLR2G (105878582): DNA-directed RNA polymerase II subunit RPB7 [K03015]
  POLR2H (105855761): DNA-directed RNA polymerases I, II, and III subunit RPABC3 isoform X1 [K03016]
  POLR2I (105876890): DNA-directed RNA polymerase II subunit RPB9 [K03017]
  GTF2H1 (105879963): general transcription factor IIH subunit 1 [K03141]
  105881469: LOW QUALITY PROTEIN: general transcription factor IIH subunit 2 [K03142]
  GTF2H3 (105880862): general transcription factor IIH subunit 3 isoform X1 [K03143]
  GTF2H4 (105855409): general transcription factor IIH subunit 4 isoform X1 [K03144]
  POLD3 (105860372): DNA polymerase delta subunit 3 isoform X1 [K03504]
  POLD4 (105867469): DNA polymerase delta subunit 4 isoform X1 [K03505]
  POLE4 (105884566): DNA polymerase epsilon subunit 4 [K03506; EC 2.7.7.7]
  RBX1 (105858549): E3 ubiquitin-protein ligase RBX1 [K03868; EC 2.3.2.32]
  PCNA (105866046): proliferating cell nuclear antigen [K04802]
  CCNH (105880428): cyclin-H isoform X1 [K06634]
  RPA1 (105857972): replication protein A 70 kDa DNA-binding subunit isoform X2 [K07466]
  DDB2 (105884857): DNA damage-binding protein 2 [K10140]
  ERCC8 (105877262): DNA excision repair protein ERCC-8 [K10570]
  CUL4B (105856932): cullin-4B isoform X1 [K10609]
  CUL4A (105871909): cullin-4A [K10609]
  DDB1 (105878638): DNA damage-binding protein 1 [K10610]
  RPA2 (105863567): LOW QUALITY PROTEIN: replication protein A 32 kDa subunit [K10739]
  RPA3 (105867251): replication protein A 14 kDa subunit [K10740]
  RPA4 (105856712): replication protein A 30 kDa subunit [K10741]
  LIG1 (105869349): DNA ligase 1 isoform X1 [K10747; EC 6.5.1.1, 6.5.1.6, 6.5.1.7]
  RFC1 (105865399): replication factor C subunit 1 isoform X1 [K10754]
  RFC2 (105858838): replication factor C subunit 2 [K10755]
  RFC4 (105885058): replication factor C subunit 4 [K10755]
  RFC3 (105863960): replication factor C subunit 3 isoform X1 [K10756]
  RFC5 (105866857): replication factor C subunit 5 [K10756]
  XPC (105861334): DNA repair protein complementing XP-C cells [K10838]
  RAD23B (105855702): UV excision repair protein RAD23 homolog B [K10839]
  105861829: UV excision repair protein RAD23 homolog B-like [K10839]
  RAD23A (105885497): UV excision repair protein RAD23 homolog A isoform X1 [K10839]
  CETN2 (105884690): centrin-2 [K10840]
  ERCC6 (105860099): DNA excision repair protein ERCC-6 isoform X1 [K10841]
  MNAT1 (105878311): CDK-activating kinase assembly factor MAT1 [K10842]
  ERCC3 (105857533): TFIIH basal transcription factor complex helicase XPB subunit [K10843; EC 5.6.2.4]
  ERCC2 (105869525): TFIIH basal transcription factor complex helicase XPD subunit [K10844; EC 5.6.2.3]
  GTF2H5 (105868587): general transcription factor IIH subunit 5 isoform X1 [K10845]
  ERCC5 (105864223): DNA repair protein complementing XP-G cells isoform X1 [K10846]
  XPA (105873799): DNA repair protein complementing XP-A cells [K10847]
  ERCC4 (105855242): DNA repair endonuclease XPF [K10848; EC 3.1.-.-]
  ERCC1 (105869537): DNA excision repair protein ERCC-1 [K10849]
  POLR2M (105881399): DNA-directed RNA polymerase II subunit GRINL1A [K21987]
  UVSSA (105881645): UV-stimulated scaffold protein A isoform X1 [K23720]

This pathway is Nucleotide excision repair - Microcebus murinus (gray mouse lemur).
KEGG pathway mmur03420
Class: Genetic Information Processing > Replication and repair
